A KEGG organism pathway
Organism: Haloarcula salina MBLA0135
Genes are placed on KEGG's reference pathway by orthology. The organism may not use every step.
Only part of this genome's gene assignments is listed here.

Reactions
* Enzyme N6-(dihydrolipoyl)lysine => Enzyme N6-(lipoyl)lysine. Enzyme N6-(dihydrolipoyl)lysine + NAD+ <=> Enzyme N6-(lipoyl)lysine + NADH + H+ (R07618, EC 1.8.1.4). Catalysed by dihydrolipoyl dehydrogenase: lpdA (ACOZ4I_01015).

The pathway described above: Valine, leucine and isoleucine degradation - Haloarcula salina MBLA0135
KEGG pathway hsaa00280
Class: Metabolism > Amino acid metabolism
